EMBL GEMs Rickettsia canadensis str McKiel: Glycerophospholipid metabolism
Organism: Rickettsia canadensis str McKiel
109 reactions and 6 genes.
The model file names no subsystems; reactions are grouped by the subsystem or pathway that their identifiers have in BiGG, VMH, KEGG or MetaCyc, so a group may be only a fragment of its pathway.

1. Acyl-(acyl carrier protein):phosphate acyltransferase (C18:1) (ACPPAT181)
   H+ + Cis-octadec-11-enoyl-[acyl-carrier protein] (n-C18:1) + Phosphate → Acyl carrier protein + Octadecanoyl-phosphate (n-C18:1)  (cytosol)

2. Acyl-phosphate:glycerol-3-phosphate acyltransferase (C18:1) (APG3PAT181)
   Glycerol 3-phosphate + Octadecanoyl-phosphate (n-C18:1) → 1-octadec-11-enoyl-sn-glycerol 3-phosphate + H+ + Phosphate  (cytosol)

3. 1-octadec-7-enoyl-sn-glycerol 3-phosphate O-acyltransferase (n-C18:1) (AGPAT181), EC 2.3.1.51
   1-octadec-11-enoyl-sn-glycerol 3-phosphate + Cis-octadec-11-enoyl-[acyl-carrier protein] (n-C18:1) → Acyl carrier protein + 1,2-dioctadec-11-enoyl-sn-glycerol 3-phosphate  (cytosol)

4. CDP-diacylglycerol synthetase (n-C18:1) (DASYN181), EC 2.7.7.41
   CTP + H+ + 1,2-dioctadec-11-enoyl-sn-glycerol 3-phosphate → CDP-1,2-dioctadec-11-enoylglycerol + Diphosphate  (cytosol)
   Genes: WP_012148778.1

5. Phosphatidylglycerol synthase (n-C18:1) (PGSA181), EC 2.7.8.5
   CDP-1,2-dioctadec-11-enoylglycerol + Glycerol 3-phosphate → CMP + H+ + Phosphatidylglycerophosphate (dioctadec-11-enoyl, n-C18:1)  (cytosol)

6. Phosphatidylserine syntase (n-C18:1) (PSSA181), EC 2.7.8.8
   CDP-1,2-dioctadec-11-enoylglycerol + L-Serine → CMP + H+ + Phosphatidylserine (dioctadec-11-enoyl, n-C18:1)  (cytosol)

7. Phosphatidylserine decarboxylase (n-C18:1) (PSD181), EC 4.1.1.65
   H+ + Phosphatidylserine (dioctadec-11-enoyl, n-C18:1) → CO2 + Phosphatidylethanolamine (dioctadec-11-enoyl, n-C18:1)  (cytosol)
   Genes: WP_012148422.1

8. Diacylglycerol kinase (n-C12:0) (DAGK120)
   1,2-Diacyl-sn-glycerol (didodecanoyl, n-C12:0) + ATP → ADP + H+ + 1,2-didodecanoyl-sn-glycerol 3-phosphate  (cytosol)

9. CDP-diacylglycerol synthetase (n-C12:0) (DASYN120), EC 2.7.7.41
   CTP + H+ + 1,2-didodecanoyl-sn-glycerol 3-phosphate → CDP-1,2-didodecanoylglycerol + Diphosphate  (cytosol)
   Genes: WP_012148778.1

10. Phosphatidylglycerol synthase (n-C12:0) (PGSA120), EC 2.7.8.5
   CDP-1,2-didodecanoylglycerol + Glycerol 3-phosphate → CMP + H+ + Phosphatidylglycerophosphate (didodecanoyl, n-C12:0)  (cytosol)

11. Phosphatidylglycerol phosphate phosphatase (n-C14:0) (PGPP120), EC 3.1.3.27
   H2O + Phosphatidylglycerophosphate (didodecanoyl, n-C12:0) → Phosphatidylglycerol (didodecanoyl, n-C12:0) + Phosphate  (cytosol)
   Genes: WP_012149078.1

12. Diacylglycerol kinase (n-C14:0) (DAGK140)
   1,2-Diacyl-sn-glycerol (ditetradecanoyl, n-C14:0) + ATP → ADP + H+ + 1,2-ditetradecanoyl-sn-glycerol 3-phosphate  (cytosol)

13. CDP-diacylglycerol synthetase (n-C14:0) (DASYN140), EC 2.7.7.41
   CTP + H+ + 1,2-ditetradecanoyl-sn-glycerol 3-phosphate → CDP-1,2-ditetradecanoylglycerol + Diphosphate  (cytosol)
   Genes: WP_012148778.1

14. Phosphatidylglycerol synthase (n-C14:0) (PGSA140)
   CDP-1,2-ditetradecanoylglycerol + Glycerol 3-phosphate → CMP + H+ + Phosphatidylglycerophosphate (ditetradecanoyl, n-C14:0)  (cytosol)

15. Phosphatidylglycerol phosphate phosphatase (n-C14:0) (PGPP140)
   H2O + Phosphatidylglycerophosphate (ditetradecanoyl, n-C14:0) → Phosphatidylglycerol (ditetradecanoyl, n-C14:0) + Phosphate  (cytosol)
   Genes: WP_012149078.1

16. Diacylglycerol kinase (n-C14:1) (DAGK141)
   1,2-Diacyl-sn-glycerol (ditetradec-7-enoyl, n-C14:1) + ATP → ADP + H+ + 1,2-ditetradec-7-enoyl-sn-glycerol 3-phosphate  (cytosol)

17. CDP-diacylglycerol synthetase (n-C14:1) (DASYN141), EC 2.7.7.41
   CTP + H+ + 1,2-ditetradec-7-enoyl-sn-glycerol 3-phosphate → CDP-1,2-ditetradec-7-enoylglycerol + Diphosphate  (cytosol)
   Genes: WP_012148778.1

18. Phosphatidylglycerol synthase (n-C14:1) (PGSA141)
   CDP-1,2-ditetradec-7-enoylglycerol + Glycerol 3-phosphate → CMP + H+ + Phosphatidylglycerophosphate (ditetradec-7-enoyl, n-C14:1)  (cytosol)

19. Phosphatidylglycerol phosphate phosphatase (n-C14:1) (PGPP141)
   H2O + Phosphatidylglycerophosphate (ditetradec-7-enoyl, n-C14:1) → Phosphatidylglycerol (ditetradec-7-enoyl, n-C14:1) + Phosphate  (cytosol)
   Genes: WP_012149078.1

20. Diacylglycerol kinase (n-C16:1) (DAGK161)
   1,2-Diacyl-sn-glycerol (dihexadec-9-enoyl, n-C16:1) + ATP → ADP + H+ + 1,2-dihexadec-9-enoyl-sn-glycerol 3-phosphate  (cytosol)

21. CDP-diacylglycerol synthetase (n-C16:1) (DASYN161), EC 2.7.7.41
   CTP + H+ + 1,2-dihexadec-9-enoyl-sn-glycerol 3-phosphate → CDP-1,2-dihexadec-9-enoylglycerol + Diphosphate  (cytosol)
   Genes: WP_012148778.1

22. Phosphatidylglycerol synthase (n-C16:1) (PGSA161), EC 2.7.8.5
   CDP-1,2-dihexadec-9-enoylglycerol + Glycerol 3-phosphate → CMP + H+ + Phosphatidylglycerophosphate (dihexadec-9-enoyl, n-C16:1)  (cytosol)

23. Phosphatidylglycerol phosphate phosphatase (n-C16:1) (PGPP161), EC 3.1.3.27
   H2O + Phosphatidylglycerophosphate (dihexadec-9-enoyl, n-C16:1) → Phosphatidylglycerol (dihexadec-9-enoyl, n-C16:1) + Phosphate  (cytosol)
   Genes: WP_012149078.1

24. Phosphatidylserine syntase (n-C16:1) (PSSA161), EC 2.7.8.8
   CDP-1,2-dihexadec-9-enoylglycerol + L-Serine → CMP + H+ + Phosphatidylserine (dihexadec-9-enoyl, n-C16:1)  (cytosol)

25. Phosphatidylserine decarboxylase (n-C16:1) (PSD161), EC 4.1.1.65
   H+ + Phosphatidylserine (dihexadec-9-enoyl, n-C16:1) → CO2 + Phosphatidylethanolamine (dihexadec-9enoyl, n-C16:1)  (cytosol)
   Genes: WP_012148422.1

26. Diacylglycerol kinase (n-C18:1) (DAGK181)
   1,2-Diacyl-sn-glycerol (dioctadec-11-enoyl, n-C18:1) + ATP → ADP + H+ + 1,2-dioctadec-11-enoyl-sn-glycerol 3-phosphate  (cytosol)

27. Lysophospholipase L2 (2-acylglycerophosphoglycerol, n-C12:0) (LPLIPAL2G120)
   2-Acyl-sn-glycero-3-phosphoglycerol (n-C12:0) + H2O → Dodecanoate (n-C12:0) + Glycerophosphoglycerol + H+  (cytosol)

28. 2-acyl-glycerophospho-ethanolamine acyltransferase (n-C12:0) (2AGPEAT120)
   2-Acyl-sn-glycero-3-phosphoethanolamine (n-C12:0) + ATP + Dodecanoate (n-C12:0) → AMP + Phosphatidylethanolamine (didodecanoyl, n-C12:0) + Diphosphate  (cytosol)
   Genes: WP_012148474.1

29. 2-acyl-glycerophospho-glycerol acyltransferase (n-C12:0) (2AGPGAT120)
   2-Acyl-sn-glycero-3-phosphoglycerol (n-C12:0) + ATP + Dodecanoate (n-C12:0) → AMP + Phosphatidylglycerol (didodecanoyl, n-C12:0) + Diphosphate  (cytosol)
   Genes: WP_012148474.1

30. Glycerophosphodiester phosphodiesterase (Glycerophosphoglycerol) (GPDDA4), EC 3.1.4.46
   Glycerophosphoglycerol + H2O → Glycerol + Glycerol 3-phosphate + H+  (cytosol)

31. Glycerol-3-phosphate acyltransferase (C12:0) (G3PAT120), EC 2.3.1.15
   Dodecanoyl-ACP (n-C12:0ACP) + Glycerol 3-phosphate → 1-dodecanoyl-sn-glycerol 3-phosphate + Acyl carrier protein  (cytosol)

32. 1-tetradecanoyl-sn-glycerol 3-phosphate O-acyltransferase (n-C12:0) (AGPAT120), EC 2.3.1.51
   1-dodecanoyl-sn-glycerol 3-phosphate + Dodecanoyl-ACP (n-C12:0ACP) → Acyl carrier protein + 1,2-didodecanoyl-sn-glycerol 3-phosphate  (cytosol)

33. Glycerol-3-phosphate acyltransferase (C14:0) (G3PAT140), EC 2.3.1.15
   Glycerol 3-phosphate + Myristoyl-ACP (n-C14:0ACP) → 1-tetradecanoyl-sn-glycerol 3-phosphate + Acyl carrier protein  (cytosol)

34. 1-tetradecanoyl-sn-glycerol 3-phosphate O-acyltransferase (n-C14:0) (AGPAT140), EC 2.3.1.51
   1-tetradecanoyl-sn-glycerol 3-phosphate + Myristoyl-ACP (n-C14:0ACP) → Acyl carrier protein + 1,2-ditetradecanoyl-sn-glycerol 3-phosphate  (cytosol)

35. Glycerol-3-phosphate acyltransferase (C14:1) (G3PAT141), EC 2.3.1.15
   Glycerol 3-phosphate + Cis-tetradec-7-enoyl-[acyl-carrier protein] (n-C14:1) → 1-tetradec-7-enoyl-sn-glycerol 3-phosphate + Acyl carrier protein  (cytosol)

36. 1-tetradec-7-enoyl-sn-glycerol 3-phosphate O-acyltransferase (n-C14:1) (AGPAT141), EC 2.3.1.51
   1-tetradec-7-enoyl-sn-glycerol 3-phosphate + Cis-tetradec-7-enoyl-[acyl-carrier protein] (n-C14:1) → Acyl carrier protein + 1,2-ditetradec-7-enoyl-sn-glycerol 3-phosphate  (cytosol)

37. Glycerol-3-phosphate acyltransferase (C16:0) (G3PAT160), EC 2.3.1.15
   Glycerol 3-phosphate + Palmitoyl-ACP (n-C16:0ACP) → 1-hexadecanoyl-sn-glycerol 3-phosphate + Acyl carrier protein  (cytosol)

38. 1-hexadecanoyl-sn-glycerol 3-phosphate O-acyltransferase (n-C16:0) (AGPAT160), EC 2.3.1.51
   1-hexadecanoyl-sn-glycerol 3-phosphate + Palmitoyl-ACP (n-C16:0ACP) → Acyl carrier protein + 1,2-dihexadecanoyl-sn-glycerol 3-phosphate  (cytosol)
   Genes: WP_014363858.1

39. CDP-diacylglycerol synthetase (n-C16:0) (DASYN160), EC 2.7.7.41
   CTP + H+ + 1,2-dihexadecanoyl-sn-glycerol 3-phosphate → CDP-1,2-dihexadecanoylglycerol + Diphosphate  (cytosol)
   Genes: WP_012148778.1

40. Phosphatidylglycerol synthase (n-C16:0) (PGSA160), EC 2.7.8.5
   CDP-1,2-dihexadecanoylglycerol + Glycerol 3-phosphate → CMP + H+ + Phosphatidylglycerophosphate (dihexadecanoyl, n-C16:0)  (cytosol)

41. Phosphatidylglycerol phosphate phosphatase (n-C16:0) (PGPP160), EC 3.1.3.27
   H2O + Phosphatidylglycerophosphate (dihexadecanoyl, n-C16:0) → Phosphatidylglycerol (dihexadecanoyl, n-C16:0) + Phosphate  (cytosol)
   Genes: WP_012149078.1

42. Phosphatidylserine syntase (n-C16:0) (PSSA160), EC 2.7.8.8
   CDP-1,2-dihexadecanoylglycerol + L-Serine → CMP + H+ + Phosphatidylserine (dihexadecanoyl, n-C16:0)  (cytosol)
   Genes: WP_012148423.1

43. Phosphatidylserine decarboxylase (n-C16:0) (PSD160), EC 4.1.1.65
   H+ + Phosphatidylserine (dihexadecanoyl, n-C16:0) → CO2 + Phosphatidylethanolamine (dihexadecanoyl, n-C16:0)  (cytosol)
   Genes: WP_012148422.1

44. Glycerol-3-phosphate acyltransferase (C16:1) (G3PAT161), EC 2.3.1.15
   Glycerol 3-phosphate + Cis-hexadec-9-enoyl-[acyl-carrier protein] (n-C16:1) → 1-hexadec-9-enoyl-sn-glycerol 3-phosphate + Acyl carrier protein  (cytosol)

45. 1-hexadec-7-enoyl-sn-glycerol 3-phosphate O-acyltransferase (n-C16:1) (AGPAT161), EC 2.3.1.51
   1-hexadec-9-enoyl-sn-glycerol 3-phosphate + Cis-hexadec-9-enoyl-[acyl-carrier protein] (n-C16:1) → Acyl carrier protein + 1,2-dihexadec-9-enoyl-sn-glycerol 3-phosphate  (cytosol)

46. Glycerol-3-phosphate acyltransferase (C18:0) (G3PAT180), EC 2.3.1.15
   Glycerol 3-phosphate + Octadecanoyl-ACP (n-C18:0ACP) → 1-octadecanoyl-sn-glycerol 3-phosphate + Acyl carrier protein  (cytosol)

47. 1-octadecanoyl-sn-glycerol 3-phosphate O-acyltransferase (n-C18:0) (AGPAT180), EC 2.3.1.51
   1-octadecanoyl-sn-glycerol 3-phosphate + Octadecanoyl-ACP (n-C18:0ACP) → Acyl carrier protein + 1,2-dioctadecanoyl-sn-glycerol 3-phosphate  (cytosol)

48. CDP-diacylglycerol synthetase (n-C18:0) (DASYN180), EC 2.7.7.41
   CTP + H+ + 1,2-dioctadecanoyl-sn-glycerol 3-phosphate → CDP-1,2-dioctadecanoylglycerol + Diphosphate  (cytosol)
   Genes: WP_012148778.1

49. Phosphatidylglycerol synthase (n-C18:0) (PGSA180), EC 2.7.8.5
   CDP-1,2-dioctadecanoylglycerol + Glycerol 3-phosphate → CMP + H+ + Phosphatidylglycerophosphate (dioctadecanoyl, n-C18:0)  (cytosol)

50. Phosphatidylglycerol phosphate phosphatase (n-C18:0) (PGPP180), EC 3.1.3.27
   H2O + Phosphatidylglycerophosphate (dioctadecanoyl, n-C18:0) → Phosphatidylglycerol (dioctadecanoyl, n-C18:0) + Phosphate  (cytosol)
   Genes: WP_012149078.1

51. Phosphatidylserine syntase (n-C18:0) (PSSA180), EC 2.7.8.8
   CDP-1,2-dioctadecanoylglycerol + L-Serine → CMP + H+ + Phosphatidylserine (dioctadecanoyl, n-C18:0)  (cytosol)
   Genes: WP_012148423.1

52. Phosphatidylserine decarboxylase (n-C18:0) (PSD180), EC 4.1.1.65
   H+ + Phosphatidylserine (dioctadecanoyl, n-C18:0) → CO2 + Phosphatidylethanolamine (dioctadecanoyl, n-C18:0)  (cytosol)
   Genes: WP_012148422.1

53. Glycerol-3-phosphate dehydrogenase (NAD) (G3PD1), EC 1.1.1.94
   Glycerol 3-phosphate + Nicotinamide adenine dinucleotide ⇌ Dihydroxyacetone phosphate + H+ + Nicotinamide adenine dinucleotide - reduced  (cytosol)

54. Lysophospholipase L2 (2-acylglycerophosphoglycerol, n-C14:0) (LPLIPAL2G140)
   2-Acyl-sn-glycero-3-phosphoglycerol (n-C14:0) + H2O → Glycerophosphoglycerol + H+ + Tetradecanoate (n-C14:0)  (cytosol)

55. 2-acyl-glycerophospho-ethanolamine acyltransferase (n-C14:0) (2AGPEAT140)
   2-Acyl-sn-glycero-3-phosphoethanolamine (n-C14:0) + ATP + Tetradecanoate (n-C14:0) → AMP + Phosphatidylethanolamine (ditetradecanoyl, n-C14:0) + Diphosphate  (cytosol)
   Genes: WP_012148474.1

56. 2-acyl-glycerophospho-glycerol acyltransferase (n-C14:0) (2AGPGAT140)
   2-Acyl-sn-glycero-3-phosphoglycerol (n-C14:0) + ATP + Tetradecanoate (n-C14:0) → AMP + Phosphatidylglycerol (ditetradecanoyl, n-C14:0) + Diphosphate  (cytosol)
   Genes: WP_012148474.1

57. Lysophospholipase L2 (2-acylglycerophosphoglycerol, n-C14:1) (LPLIPAL2G141)
   2-Acyl-sn-glycero-3-phosphoglycerol (n-C14:1) + H2O → Glycerophosphoglycerol + H+ + Tetradecenoate (n-C14:1)  (cytosol)

58. 2-acyl-glycerophospho-ethanolamine acyltransferase (n-C14:1) (2AGPEAT141)
   2-Acyl-sn-glycero-3-phosphoethanolamine (n-C14:1) + ATP + Tetradecenoate (n-C14:1) → AMP + Phosphatidylethanolamine (ditetradec-7-enoyl, n-C14:1) + Diphosphate  (cytosol)
   Genes: WP_012148474.1

59. 2-acyl-glycerophospho-glycerol acyltransferase (n-C14:1) (2AGPGAT141)
   2-Acyl-sn-glycero-3-phosphoglycerol (n-C14:1) + ATP + Tetradecenoate (n-C14:1) → AMP + Phosphatidylglycerol (ditetradec-7-enoyl, n-C14:1) + Diphosphate  (cytosol)
   Genes: WP_012148474.1

60. Lysophospholipase L2 (2-acylglycerophosphoglycerol, n-C16:0) (LPLIPAL2G160)
   2-Acyl-sn-glycero-3-phosphoglycerol (n-C16:0) + H2O → Glycerophosphoglycerol + H+ + Hexadecanoate (n-C16:0)  (cytosol)

61. 2-acyl-glycerophospho-ethanolamine acyltransferase (n-C16:0) (2AGPEAT160), EC 2.3.1.40
   2-Acyl-sn-glycero-3-phosphoethanolamine (n-C16:0) + ATP + Hexadecanoate (n-C16:0) → AMP + Phosphatidylethanolamine (dihexadecanoyl, n-C16:0) + Diphosphate  (cytosol)
   Genes: WP_012148474.1

62. 2-acyl-glycerophospho-glycerol acyltransferase (n-C16:0) (2AGPGAT160)
   2-Acyl-sn-glycero-3-phosphoglycerol (n-C16:0) + ATP + Hexadecanoate (n-C16:0) → AMP + Phosphatidylglycerol (dihexadecanoyl, n-C16:0) + Diphosphate  (cytosol)
   Genes: WP_012148474.1

63. Lysophospholipase L2 (2-acylglycerophosphoglycerol, n-C16:1) (LPLIPAL2G161)
   2-Acyl-sn-glycero-3-phosphoglycerol (n-C16:1) + H2O → Glycerophosphoglycerol + H+ + Hexadecenoate (n-C16:1)  (cytosol)

64. 2-acyl-glycerophospho-ethanolamine acyltransferase (n-C16:1) (2AGPEAT161)
   2-Acyl-sn-glycero-3-phosphoethanolamine (n-C16:1) + ATP + Hexadecenoate (n-C16:1) → AMP + Phosphatidylethanolamine (dihexadec-9enoyl, n-C16:1) + Diphosphate  (cytosol)
   Genes: WP_012148474.1

65. 2-acyl-glycerophospho-glycerol acyltransferase (n-C16:1) (2AGPGAT161)
   2-Acyl-sn-glycero-3-phosphoglycerol (n-C16:1) + ATP + Hexadecenoate (n-C16:1) → AMP + Phosphatidylglycerol (dihexadec-9-enoyl, n-C16:1) + Diphosphate  (cytosol)
   Genes: WP_012148474.1

66. Lysophospholipase L2 (2-acylglycerophosphoglycerol, n-C18:0) (LPLIPAL2G180)
   2-Acyl-sn-glycero-3-phosphoglycerol (n-C18:0) + H2O → Glycerophosphoglycerol + H+ + Octadecanoate (n-C18:0)  (cytosol)

67. 2-acyl-glycerophospho-ethanolamine acyltransferase (n-C18:0) (2AGPEAT180), EC 2.3.1.40
   2-Acyl-sn-glycero-3-phosphoethanolamine (n-C18:0) + ATP + Octadecanoate (n-C18:0) → AMP + Phosphatidylethanolamine (dioctadecanoyl, n-C18:0) + Diphosphate  (cytosol)
   Genes: WP_012148474.1

68. 2-acyl-glycerophospho-glycerol acyltransferase (n-C18:0) (2AGPGAT180)
   2-Acyl-sn-glycero-3-phosphoglycerol (n-C18:0) + ATP + Octadecanoate (n-C18:0) → AMP + Phosphatidylglycerol (dioctadecanoyl, n-C18:0) + Diphosphate  (cytosol)
   Genes: WP_012148474.1

69. Lysophospholipase L2 (2-acylglycerophosphoglycerol, n-C18:1) (LPLIPAL2G181)
   2-Acyl-sn-glycero-3-phosphoglycerol (n-C18:1) + H2O → Glycerophosphoglycerol + H+ + Octadecenoate (n-C18:1)  (cytosol)

70. 2-acyl-glycerophospho-ethanolamine acyltransferase (n-C18:1) (2AGPEAT181)
   2-Acyl-sn-glycero-3-phosphoethanolamine (n-C18:1) + ATP + Octadecenoate (n-C18:1) → AMP + Phosphatidylethanolamine (dioctadec-11-enoyl, n-C18:1) + Diphosphate  (cytosol)
   Genes: WP_012148474.1

71. 2-acyl-glycerophospho-glycerol acyltransferase (n-C18:1) (2AGPGAT181)
   2-Acyl-sn-glycero-3-phosphoglycerol (n-C18:1) + ATP + Octadecenoate (n-C18:1) → AMP + Phosphatidylglycerol (dioctadec-11-enoyl, n-C18:1) + Diphosphate  (cytosol)
   Genes: WP_012148474.1

72. Phosphatidate phosphatase (periplasmic, n-C18:1) (PAPA181pp)
   H2O + 1,2-dioctadec-11-enoyl-sn-glycerol 3-phosphate → 1,2-Diacyl-sn-glycerol (dioctadec-11-enoyl, n-C18:1) + Phosphate  (periplasm)

73. Phosphatidylglycerol phosphate phosphatase (periplasm, n-C14:0) (PGPP120pp), EC 3.1.3.27
   H2O + Phosphatidylglycerophosphate (didodecanoyl, n-C12:0) → Phosphatidylglycerol (didodecanoyl, n-C12:0) + Phosphate  (periplasm)
   Genes: WP_012149078.1

74. Cardiolipin synthase (periplasmic, n-C12:0) (CLPNS120pp)
   2 Phosphatidylglycerol (didodecanoyl, n-C12:0) ⇌ Cardiolipin (tetradodecanoyl, n-C12:0) + Glycerol  (periplasm)

75. Cardiolipin hydrolase (periplasm, n-C12:0) (CLPNH120pp)
   Cardiolipin (tetradodecanoyl, n-C12:0) + H2O → H+ + 1,2-didodecanoyl-sn-glycerol 3-phosphate + Phosphatidylglycerol (didodecanoyl, n-C12:0)  (periplasm)

76. Phosphatidate phosphatase (periplasmic, n-C12:0) (PAPA120pp)
   H2O + 1,2-didodecanoyl-sn-glycerol 3-phosphate → 1,2-Diacyl-sn-glycerol (didodecanoyl, n-C12:0) + Phosphate  (periplasm)

77. Phospholipase A1 (phosphatidylglycerol, n-C12:0) (periplasm) (PLIPA1G120pp)
   H2O + Phosphatidylglycerol (didodecanoyl, n-C12:0) → 2-Acyl-sn-glycero-3-phosphoglycerol (n-C12:0) + Dodecanoate (n-C12:0) + H+  (periplasm)

78. Cardiolipin synthase (periplasmic, n-C14:0) (CLPNS140pp)
   2 Phosphatidylglycerol (ditetradecanoyl, n-C14:0) ⇌ Cardiolipin (tetratetradecanoyl, n-C14:0) + Glycerol  (periplasm)

79. Cardiolipin hydrolase (periplasm, n-C14:0) (CLPNH140pp)
   Cardiolipin (tetratetradecanoyl, n-C14:0) + H2O → H+ + 1,2-ditetradecanoyl-sn-glycerol 3-phosphate + Phosphatidylglycerol (ditetradecanoyl, n-C14:0)  (periplasm)

80. Phosphatidate phosphatase (periplasmic, n-C14:0) (PAPA140pp)
   H2O + 1,2-ditetradecanoyl-sn-glycerol 3-phosphate → 1,2-Diacyl-sn-glycerol (ditetradecanoyl, n-C14:0) + Phosphate  (periplasm)

81. Phospholipase A1 (phosphatidylglycerol, n-C14:0) (periplasm) (PLIPA1G140pp)
   H2O + Phosphatidylglycerol (ditetradecanoyl, n-C14:0) → 2-Acyl-sn-glycero-3-phosphoglycerol (n-C14:0) + H+ + Tetradecanoate (n-C14:0)  (periplasm)

82. Cardiolipin synthase (periplasmic, n-C14:1) (CLPNS141pp)
   2 Phosphatidylglycerol (ditetradec-7-enoyl, n-C14:1) ⇌ Cardiolipin (tetratetradec-7-enoyl, n-C14:1) + Glycerol  (periplasm)

83. Cardiolipin hydrolase (periplasm, n-C14:1) (CLPNH141pp)
   Cardiolipin (tetratetradec-7-enoyl, n-C14:1) + H2O → H+ + 1,2-ditetradec-7-enoyl-sn-glycerol 3-phosphate + Phosphatidylglycerol (ditetradec-7-enoyl, n-C14:1)  (periplasm)

84. Phosphatidate phosphatase (periplasmic, n-C14:1) (PAPA141pp)
   H2O + 1,2-ditetradec-7-enoyl-sn-glycerol 3-phosphate → 1,2-Diacyl-sn-glycerol (ditetradec-7-enoyl, n-C14:1) + Phosphate  (periplasm)

85. Phospholipase A1 (phosphatidylglycerol, n-C14:1) (periplasm) (PLIPA1G141pp)
   H2O + Phosphatidylglycerol (ditetradec-7-enoyl, n-C14:1) → 2-Acyl-sn-glycero-3-phosphoglycerol (n-C14:1) + H+ + Tetradecenoate (n-C14:1)  (periplasm)

86. Cardiolipin synthase (periplasmic, n-C16:1) (CLPNS161pp)
   2 Phosphatidylglycerol (dihexadec-9-enoyl, n-C16:1) ⇌ Cardiolipin (tetrahexadec-9-enoyl, n-C16:1) + Glycerol  (periplasm)

87. Cardiolipin hydrolase (periplasm, n-C16:1) (CLPNH161pp)
   Cardiolipin (tetrahexadec-9-enoyl, n-C16:1) + H2O → H+ + 1,2-dihexadec-9-enoyl-sn-glycerol 3-phosphate + Phosphatidylglycerol (dihexadec-9-enoyl, n-C16:1)  (periplasm)

88. Phosphatidate phosphatase (periplasmic, n-C16:1) (PAPA161pp)
   H2O + 1,2-dihexadec-9-enoyl-sn-glycerol 3-phosphate → 1,2-Diacyl-sn-glycerol (dihexadec-9-enoyl, n-C16:1) + Phosphate  (periplasm)

89. Phospholipase A1 (phosphatidylglycerol, n-C16:1) (periplasm) (PLIPA1G161pp)
   H2O + Phosphatidylglycerol (dihexadec-9-enoyl, n-C16:1) → 2-Acyl-sn-glycero-3-phosphoglycerol (n-C16:1) + H+ + Hexadecenoate (n-C16:1)  (periplasm)

90. Phosphatidylglycerol phosphate phosphatase (periplasm, n-C14:0) (PGPP140pp)
   H2O + Phosphatidylglycerophosphate (ditetradecanoyl, n-C14:0) → Phosphatidylglycerol (ditetradecanoyl, n-C14:0) + Phosphate  (periplasm)
   Genes: WP_012149078.1

91. Phosphatidylglycerol phosphate phosphatase (periplasm, n-C14:1) (PGPP141pp)
   H2O + Phosphatidylglycerophosphate (ditetradec-7-enoyl, n-C14:1) → Phosphatidylglycerol (ditetradec-7-enoyl, n-C14:1) + Phosphate  (periplasm)
   Genes: WP_012149078.1

92. Phosphatidylglycerol phosphate phosphatase (periplasm, n-C16:0) (PGPP160pp), EC 3.1.3.27
   H2O + Phosphatidylglycerophosphate (dihexadecanoyl, n-C16:0) → Phosphatidylglycerol (dihexadecanoyl, n-C16:0) + Phosphate  (periplasm)
   Genes: WP_012149078.1

93. Phospholipase A1 (phosphatidylglycerol, n-C16:0) (periplasm) (PLIPA1G160pp)
   H2O + Phosphatidylglycerol (dihexadecanoyl, n-C16:0) → 2-Acyl-sn-glycero-3-phosphoglycerol (n-C16:0) + H+ + Hexadecanoate (n-C16:0)  (periplasm)

94. Phosphatidylglycerol phosphate phosphatase (periplasm, n-C16:1) (PGPP161pp), EC 3.1.3.27
   H2O + Phosphatidylglycerophosphate (dihexadec-9-enoyl, n-C16:1) → Phosphatidylglycerol (dihexadec-9-enoyl, n-C16:1) + Phosphate  (periplasm)
   Genes: WP_012149078.1

95. Phosphatidylglycerol phosphate phosphatase (periplasm, n-C18:0) (PGPP180pp), EC 3.1.3.27
   H2O + Phosphatidylglycerophosphate (dioctadecanoyl, n-C18:0) → Phosphatidylglycerol (dioctadecanoyl, n-C18:0) + Phosphate  (periplasm)
   Genes: WP_012149078.1

96. Phospholipase A1 (phosphatidylglycerol, n-C18:0) (periplasm) (PLIPA1G180pp)
   H2O + Phosphatidylglycerol (dioctadecanoyl, n-C18:0) → 2-Acyl-sn-glycero-3-phosphoglycerol (n-C18:0) + H+ + Octadecanoate (n-C18:0)  (periplasm)

97. Phosphatidylglycerol phosphate phosphatase (periplasm, n-C18:1) (PGPP181pp), EC 3.1.3.27
   H2O + Phosphatidylglycerophosphate (dioctadec-11-enoyl, n-C18:1) → Phosphatidylglycerol (dioctadec-11-enoyl, n-C18:1) + Phosphate  (periplasm)
   Genes: WP_012149078.1

98. Phospholipase A1 (phosphatidylglycerol, n-C18:1) (periplasm) (PLIPA1G181pp)
   H2O + Phosphatidylglycerol (dioctadec-11-enoyl, n-C18:1) → 2-Acyl-sn-glycero-3-phosphoglycerol (n-C18:1) + H+ + Octadecenoate (n-C18:1)  (periplasm)

99. Phospholipase A1 (phosphatidylethanolamine, n-C12:0) (periplasm) (PLIPA1E120pp)
   H2O + Phosphatidylethanolamine (didodecanoyl, n-C12:0) → 2-Acyl-sn-glycero-3-phosphoethanolamine (n-C12:0) + Dodecanoate (n-C12:0) + H+  (periplasm)

100. Phospholipase A1 (phosphatidylethanolamine, n-C14:0) (periplasm) (PLIPA1E140pp)
   H2O + Phosphatidylethanolamine (ditetradecanoyl, n-C14:0) → 2-Acyl-sn-glycero-3-phosphoethanolamine (n-C14:0) + H+ + Tetradecanoate (n-C14:0)  (periplasm)

101. Phospholipase A1 (phosphatidylethanolamine, n-C14:1) (periplasm) (PLIPA1E141pp)
   H2O + Phosphatidylethanolamine (ditetradec-7-enoyl, n-C14:1) → 2-Acyl-sn-glycero-3-phosphoethanolamine (n-C14:1) + H+ + Tetradecenoate (n-C14:1)  (periplasm)

102. Phospholipase A1 (phosphatidylethanolamine, n-C16:1) (periplasm) (PLIPA1E161pp)
   H2O + Phosphatidylethanolamine (dihexadec-9enoyl, n-C16:1) → 2-Acyl-sn-glycero-3-phosphoethanolamine (n-C16:1) + H+ + Hexadecenoate (n-C16:1)  (periplasm)

103. Phospholipase A1 (phosphatidylethanolamine, n-C18:1) (periplasm) (PLIPA1E181pp)
   H2O + Phosphatidylethanolamine (dioctadec-11-enoyl, n-C18:1) → 2-Acyl-sn-glycero-3-phosphoethanolamine (n-C18:1) + H+ + Octadecenoate (n-C18:1)  (periplasm)

104. Phospholipase A2 (phosphatidate, n-C18:0) (periplasm) (PLIPA2A180pp), EC 3.1.1.4
   H2O + 1,2-dioctadecanoyl-sn-glycerol 3-phosphate → 1-octadecanoyl-sn-glycerol 3-phosphate + H+ + Octadecanoate (n-C18:0)  (periplasm)

105. Lysophospholipase L1 (2-acylglycerophosphotidate, n-C18:0) (periplasm) (LPLIPAL1A180pp), EC 3.1.1.5
   1-octadecanoyl-sn-glycerol 3-phosphate + H2O → Glycerol 3-phosphate + H+ + Octadecanoate (n-C18:0)  (periplasm)

106. Phospholipase A2 (phosphatidylethanolamine, n-C16:0) (periplasm) (PLIPA2E160pp)
   H2O + Phosphatidylethanolamine (dihexadecanoyl, n-C16:0) → 1-Acyl-sn-glycero-3-phosphoethanolamine (n-C16:0) + H+ + Hexadecanoate (n-C16:0)  (periplasm)

107. Lysophospholipase L1 (2-acylglycerophosphoethanolamine, n-C16:0) (periplasm) (LPLIPAL1E160pp)
   1-Acyl-sn-glycero-3-phosphoethanolamine (n-C16:0) + H2O → Sn-Glycero-3-phosphoethanolamine + H+ + Hexadecanoate (n-C16:0)  (periplasm)

108. Phospholipase A2 (phosphatidylethanolamine, n-C18:0) (periplasm) (PLIPA2E180pp)
   H2O + Phosphatidylethanolamine (dioctadecanoyl, n-C18:0) → 1-Acyl-sn-glycero-3-phosphoethanolamine (n-C18:0) + H+ + Octadecanoate (n-C18:0)  (periplasm)

109. Lysophospholipase L1 (2-acylglycerophosphoethanolamine, n-C18:0) (periplasm) (LPLIPAL1E180pp)
   1-Acyl-sn-glycero-3-phosphoethanolamine (n-C18:0) + H2O → Sn-Glycero-3-phosphoethanolamine + H+ + Octadecanoate (n-C18:0)  (periplasm)

Genes: WP_012148474.1, WP_014363858.1, WP_012148778.1, WP_012149078.1, WP_012148422.1, WP_012148423.1